Urate degradation in Paxillus rubicundulus Ve08.2h10

Class: Purine metabolism. Proteins placed by automatic annotation (unreviewed entries).

Sub-pathway: (S)-allantoin from urate
Step 1 of 3: factor independent urate hydroxylase (EC 1.7.3.3). Genes: PAXRUDRAFT_752231 (A0A0D0D0N8)
  urate + O2 + H2O = 5-hydroxyisourate + H2O2 [RHEA:21368]
